Organism: Enterococcus phoeniculicola ATCC BAA-412. Proteins placed by automatic annotation (unreviewed entries).

Sub-pathway: L-homoserine from L-aspartate
Step 1 of 3: aspartate kinase (EC 2.7.2.4). Genes: UC3_00298 (R3WMQ3)
  L-aspartate + ATP = 4-phospho-L-aspartate + ADP [RHEA:23776]
Step 2 of 3: aspartate-semialdehyde dehydrogenase (EC 1.2.1.11). Genes: asd (UC3_01738, R3TSH8)
  L-aspartate 4-semialdehyde + phosphate + NADP(+) = 4-phospho-L-aspartate + NADPH + H(+) [RHEA:24284]
Step 3 of 3: homoserine dehydrogenase (EC 1.1.1.3). Genes: UC3_02471 (R3TM68)
  L-homoserine + NADP(+) = L-aspartate 4-semialdehyde + NADPH + H(+) [RHEA:15761]

Pathway: L-methionine biosynthesis via de novo pathway (amino-acid biosynthesis) in Enterococcus phoeniculicola ATCC BAA-412.
